Multi-process regulation > circadian clock system > core oscillator protein (LHY/CCA1)
Digitaria exilis, MapMan bin assignment (PLAZA 5.0)

Identifier: 27.1.1
Parent bin: Multi-process regulation > circadian clock system

Genes assigned to this bin (2):
- Dexi6B01G0004380
- Dexi6A01G0004720
